Selenocysteinyl-tRNA(Sec) biosynthesis in Paragonimus heterotremus

Class: Aminoacyl-tRNA biosynthesis. Proteins placed by automatic annotation (unreviewed entries).

Sub-pathway: selenocysteinyl-tRNA(Sec) from L-seryl-tRNA(Sec) (archaeal/eukaryal route)
Step 2 of 2: O-phospho-L-seryl-tRNA(Sec):L-selenocysteinyl-tRNA synthase (EC 2.9.1.2). Genes: PHET_04637 (A0A8J4WRU9)
  O-phospho-L-seryl-tRNA(Sec) + selenophosphate + H2O = L-selenocysteinyl-tRNA(Sec) + 2 phosphate [RHEA:25041]
